Biosynthesis of vancomycin group antibiotics - Novosphingobium decolorationis
KEGG pathway ndr01055
Organism: Novosphingobium decolorationis (Prokaryotes > Bacteria > Alphaproteobacteria > Novosphingobium)
Projected from a reference pathway through KEGG orthologs, so not all of it need apply to this organism.
Only part of this genome's gene assignments is listed here.
Class: Metabolism > Metabolism of terpenoids and polyketides

## Reactions
dTDP-glucose => dTDP-4-oxo-6-deoxy-D-glucose. dTDP-glucose <=> dTDP-4-oxo-6-deoxy-D-glucose + H2O (R06513, EC 4.2.1.46). Catalysed by dTDP-glucose 4,6-dehydratase: HT578_04945.
